L-valine degradation in Gordonia asplenii

Class: Amino-acid degradation. Proteins placed by automatic annotation (unreviewed entries).

Member: 3-hydroxyisobutyrate dehydrogenase (EC 1.1.1.31). Genes: mmsB (HH308_25640, A0A848L1M2)
  3-hydroxy-2-methylpropanoate + NAD(+) = 2-methyl-3-oxopropanoate + NADH + H(+) [RHEA:17681]
